Galactose metabolism in Providencia rustigianii DSM 4541
Subsystem of AGORA2 Providencia rustigianii DSM 4541, a genome-scale metabolic model of Providencia rustigianii DSM 4541, version 2.01. It holds 6 reactions and 14 genes.
Reactions are grouped by the subsystem they have in other AGORA2 strains.

reaction | equation | compartment | EC | gene rule | PMID
Galactokinase | ATP + D-Galactose => ADP + D-galactopyranose 1-phosphate + H+ | cytoplasm | 2.7.1.6 | 500637.6.peg.1425 or 500637.6.peg.4930 | -
Galactose-1-Phosphate Uridylyltransferase | D-galactopyranose 1-phosphate + H+ + UTP <=> Diphosphate + UDP-D-galactose(2-) | cytoplasm | 2.7.7.10, 2.7.7.64 | 500637.6.peg.1424 or 500637.6.peg.4931 | -
UDPglucose 4-Epimerase | UDPglucose <=> UDP-D-galactose(2-) | cytoplasm | 5.1.3.2 | 500637.6.peg.1423 or (500637.6.peg.25 and 500637.6.peg.26 and 500637.6.peg.4932) or (500637.6.peg.7056 and 500637.6.peg.7057) | -
UDPglucose-Hexose-1-Phosphate Uridylyltransferase | D-galactopyranose 1-phosphate + UDPglucose <=> D-Glucose 1-phosphate + UDP-D-galactose(2-) | cytoplasm | 2.7.7.12 | - | -
UTP-Glucose-1-Phosphate Uridylyltransferase | D-Glucose 1-phosphate + H+ + UTP <=> Diphosphate + UDPglucose | cytoplasm | 2.7.7.9 | 500637.6.peg.3284 or 500637.6.peg.3663 | -
Tagatose-bisphosphate aldolase | D-Tagatose 1,6-biphosphate <=> Dihydroxyacetone phosphate + Glyceraldehyde 3-phosphate | cytoplasm | 4.1.2.40 | 500637.6.peg.391 or 500637.6.peg.6699 | -

Genes: 500637.6.peg.1425, 500637.6.peg.4930, 500637.6.peg.1424, 500637.6.peg.4931, 500637.6.peg.3284, 500637.6.peg.3663, 500637.6.peg.391, 500637.6.peg.6699, 500637.6.peg.1423, 500637.6.peg.25, 500637.6.peg.26, 500637.6.peg.4932, 500637.6.peg.7056, 500637.6.peg.7057